Phytohormones > strigolactone > perception and signal transduction > KUF1 signal transducer
Arabidopsis thaliana, MapMan bin assignment (Mercator4 X4, Ensembl Plants 39)

Identifier: 11.9.2.4
Parent bin: Phytohormones > strigolactone > perception and signal transduction

Genes assigned to this bin (1):
- KUF1 (KAR-UP F-box 1)
